Urea degradation in Saccharothrix carnea

Class: Nitrogen metabolism. Proteins placed by automatic annotation (unreviewed entries).

Sub-pathway: CO(2) and NH(3) from urea (urease route)
Step 1 of 1: urease (EC 3.5.1.5). Genes: ureC (B0I31_10793, A0A2P8I6E1), ureB (B0I31_10792, A0A2P8I6E3), ureA (B0I31_10791, A0A2P8I6F4)
  urea + 2 H2O + H(+) = hydrogencarbonate + 2 NH4(+) [RHEA:20557]
